MapMan bin: Solute transport > carrier-mediated transport > fatty acid transporter (FAX)
Species: Aquilegia oxysepala
Database: MapMan bin assignment (PLAZA 5.0)
Identifier: 24.2.21
Parent bin: Solute transport > carrier-mediated transport

Genes assigned to this bin (2):
- Aqoxy1G03261
- Aqoxy6G03062
